Coenzyme A biosynthesis in Brucella pseudogrignonensis

Class: Cofactor biosynthesis. Proteins placed by automatic annotation (unreviewed entries).

Sub-pathway: CoA from (R)-pantothenate
Step 1 of 5: pantothenate kinase (EC 2.7.1.33). Genes: coaA (CEV34_1446, A0A256GKS5)
  (R)-pantothenate + ATP = (R)-4'-phosphopantothenate + ADP + H(+) [RHEA:16373]
Step 3 of 5: phosphopantothenoylcysteine decarboxylase (EC 4.1.1.36); phosphopantothenate--cysteine ligase (CTP) (EC 6.3.2.5). Genes: coaBC (CEV34_0809, A0A256GPN3)
  N-[(R)-4-phosphopantothenoyl]-L-cysteine + H(+) = (R)-4'-phosphopantetheine + CO2 [RHEA:16793]
  (R)-4'-phosphopantothenate + L-cysteine + CTP = N-[(R)-4-phosphopantothenoyl]-L-cysteine + CMP + diphosphate + H(+) [RHEA:19397]
Step 4 of 5: pantetheine-phosphate adenylyltransferase (EC 2.7.7.3). Genes: coaD (CEV34_0105, A0A1A9FK05)
  (R)-4'-phosphopantetheine + ATP + H(+) = 3'-dephospho-CoA + diphosphate [RHEA:19801]
Step 5 of 5: dephospho-CoA kinase (EC 2.7.1.24). Genes: coaE (CEV34_1426, A0A256GJD9)
  3'-dephospho-CoA + ATP = ADP + CoA + H(+) [RHEA:18245]
